A KEGG organism pathway
Organism: Enterococcus silesiacus (Prokaryotes > Bacteria > Bacilli > Enterococcus)
Genes are placed on KEGG's reference pathway by orthology. The organism may not use every step.

Reaction sequence 1 (genes listed for only part of it):
(1) Malonyl-[acyl-carrier protein] => Malonyl-[acp] methyl ester. Reaction R09543. No gene is listed for this step.
(2) Malonyl-[acp] methyl ester => 3-Ketoglutaryl-[acp] methyl ester. Malonyl-[acp] methyl ester + Malonyl-[acyl-carrier protein] <=> 3-Ketoglutaryl-[acp] methyl ester + CO2 + Acyl-carrier protein (R10115, EC 2.3.1.179). Catalysed by 3-oxoacyl-[acyl-carrier-protein] synthase II: ATZ33_09515, ATZ33_15685.
(3) 3-Ketoglutaryl-[acp] methyl ester => 3-Hydroxyglutaryl-[acp] methyl ester. 3-Ketoglutaryl-[acp] methyl ester + NADPH + H+ <=> 3-Hydroxyglutaryl-[acp] methyl ester + NADP+ (R10116, EC 1.1.1.100). Catalysed by 3-oxoacyl-[acyl-carrier protein] reductase: ATZ33_01530, ATZ33_09520, ATZ33_13580.
(4) 3-Hydroxyglutaryl-[acp] methyl ester => Enoylglutaryl-[acp] methyl ester. 3-Hydroxyglutaryl-[acp] methyl ester <=> Enoylglutaryl-[acp] methyl ester + H2O (R10117, EC 4.2.1.59). Catalysed by 3-hydroxyacyl-[acyl-carrier-protein] dehydratase: ATZ33_09505, ATZ33_15690.
(5) Enoylglutaryl-[acp] methyl ester => Glutaryl-[acp] methyl ester. Enoylglutaryl-[acp] methyl ester + NADPH + H+ <=> Glutaryl-[acp] methyl ester + NADP+ (R10118, EC 1.3.1.10). Catalysed by enoyl-[acyl-carrier protein] reductase I: ATZ33_15680.
(6) Glutaryl-[acp] methyl ester => 3-Ketopimeloyl-[acp] methyl ester. Glutaryl-[acp] methyl ester + Malonyl-[acyl-carrier protein] <=> 3-Ketopimeloyl-[acp] methyl ester + CO2 + Acyl-carrier protein (R10119, EC 2.3.1.179). Catalysed by 3-oxoacyl-[acyl-carrier-protein] synthase II: ATZ33_09515, ATZ33_15685.
(7) 3-Ketopimeloyl-[acp] methyl ester => 3-Hydroxypimeloyl-[acp] methyl ester. 3-Ketopimeloyl-[acp] methyl ester + NADPH + H+ <=> 3-Hydroxypimeloyl-[acp] methyl ester + NADP+ (R10120, EC 1.1.1.100). Catalysed by 3-oxoacyl-[acyl-carrier protein] reductase: ATZ33_01530, ATZ33_09520, ATZ33_13580.
(8) 3-Hydroxypimeloyl-[acp] methyl ester => Enoylpimeloyl-[acp] methyl ester. 3-Hydroxypimeloyl-[acp] methyl ester <=> Enoylpimeloyl-[acp] methyl ester + H2O (R10121, EC 4.2.1.59). Catalysed by 3-hydroxyacyl-[acyl-carrier-protein] dehydratase: ATZ33_09505, ATZ33_15690.
(9) Enoylpimeloyl-[acp] methyl ester => Pimeloyl-[acyl-carrier protein] methyl ester. Enoylpimeloyl-[acp] methyl ester + NADPH + H+ <=> Pimeloyl-[acyl-carrier protein] methyl ester + NADP+ (R10122, EC 1.3.1.10). Catalysed by enoyl-[acyl-carrier protein] reductase I: ATZ33_15680.
(10) Pimeloyl-[acyl-carrier protein] methyl ester => Pimeloyl-[acyl-carrier protein]. Reaction R09725. No gene is listed for this step.

Further reactions:
* Biotin => Biotinyl-5'-AMP. ATP + Biotin <=> Diphosphate + Biotinyl-5'-AMP (R01074, EC 6.3.4.15). Catalysed by BirA family transcriptional regulator, biotin operon repressor / biotin---[acetyl-CoA-carboxylase] ligase: ATZ33_14110.
* Biotinyl-5'-AMP => Holo-[carboxylase]. Biotinyl-5'-AMP + Apo-[carboxylase] <=> AMP + Holo-[carboxylase] (R05145, EC 6.3.4.15). Catalysed by BirA family transcriptional regulator, biotin operon repressor / biotin---[acetyl-CoA-carboxylase] ligase: ATZ33_14110.

Compounds on the reference map, across all species:
L-Lysine; Urea; Biotin; 7,8-Diaminononanoate; Pimeloyl-CoA; 8-Amino-7-oxononanoate; Malonyl-[acyl-carrier protein]; Biotinyl-CoA; Dethiobiotin; Pimelate; Biocytin; Biotinyl-5'-AMP; Holo-[carboxylase]; Malonyl-[acp] methyl ester; Pimeloyl-[acyl-carrier protein]; Pimeloyl-[acyl-carrier protein] methyl ester; 3-Ketoglutaryl-[acp] methyl ester; 3-Hydroxyglutaryl-[acp] methyl ester; Enoylglutaryl-[acp] methyl ester; Glutaryl-[acp] methyl ester; 3-Ketopimeloyl-[acp] methyl ester; 3-Hydroxypimeloyl-[acp] methyl ester; Enoylpimeloyl-[acp] methyl ester; Bisnorbiotin; Tetranorbiotin; Biotin sulfoxide; Biotin sulfone; Long-chain acyl-[acyl-carrier protein]; 8-Amino-7-(carboxyamino)nonanoate

Name of this pathway: Biotin metabolism - Enterococcus silesiacus
KEGG pathway ess00780
Class: Metabolism > Metabolism of cofactors and vitamins

Biotin (vitamin H or vitamin B7) is the essential cofactor of biotin-dependent carboxylases, such as pyruvate carboxylase and acetyl-CoA carboxylase. Mammals cannot synthesize biotin, while in bacteria, fungi, and plants it is synthesized from pimelate thioester through different pathways. In E. coli and many organisms, pimelate thioester is derived from malonyl-ACP. The pathway starts with the methylation to malonyl-ACP methyl ester, followed by the fatty acid chain elongation cycle to form pimeloyl-ACP methyl ester, which is then demethylated to form pimeloyl-ACP. Pimeloyl-ACP is converted to biotin through the final four steps in the biotin bicyclic ring assembly, which are conserved among biotin-producing organisms. In B. subtilis, biotin is derived from pimeloyl-ACP formed by oxidative cleavage of long-chain acyl-ACPs. Some bacteria synthesize biotin from pimeloyl-CoA derived from pimelate. Biotin is covalently attached to biotin-dependent carboxylase by biotin protein ligase, also known as holocarboxylase synthase in mammals, to form an active holocarboxylase. After degradation of the biotinylated carboxylase into biocytin, it is further degraded by biotinidase to release free biotin, which is recycled in holocarboxylase synthesis. Biotin is catabolized by beta-oxidation of the valeric acid side chain or oxidation of sulfur in the heterocyclic ring.

Related pathways:
* Fatty acid biosynthesis; Lysine degradation
